# Cytoskeleton organisation > microtubular network > microtubule Tubulin heterodimer formation

Organism: Daucus carota
Source: MapMan bin assignment (PLAZA 5.0)

Cytoskeleton organisation > microtubular network > microtubule Tubulin heterodimer formation > gamma-Tubulin Ring Complex (gamma-TuRC) (6):
DCAR_006965 DCAR_008784 DCAR_011747 DCAR_012264 DCAR_013660 DCAR_018329

Cytoskeleton organisation > microtubular network > microtubule Tubulin heterodimer formation > Augmin gamma-Tubulin Ring Complex recruiting complex (16):
DCAR_025006, DCAR_022840, DCAR_019412, DCAR_012691, DCAR_028787, DCAR_001508, DCAR_017917, DCAR_016709, DCAR_020547, DCAR_020589, DCAR_021142, DCAR_027531, DCAR_018627, DCAR_011289, DCAR_027885, DCAR_011017

Cytoskeleton organisation > microtubular network > microtubule Tubulin heterodimer formation > CCT-interacting tubulin folding cofactor (PLP3) (1):
DCAR_018301

Identifier: 20.1.2
Parent bin: Cytoskeleton organisation > microtubular network
Child terms with annotated genes: Cytoskeleton organisation > microtubular network > microtubule Tubulin heterodimer formation > gamma-Tubulin Ring Complex (gamma-TuRC) (6); Cytoskeleton organisation > microtubular network > microtubule Tubulin heterodimer formation > Augmin gamma-Tubulin Ring Complex recruiting complex (16); Cytoskeleton organisation > microtubular network > microtubule Tubulin heterodimer formation > CCT-interacting tubulin folding cofactor (PLP3) (1)
